# Protein modification > lipidation > Glycophosphatidylinositol (GPI)-anchor addition > GPI transamidase complex > PIG-K component

Organism: Ostreococcus lucimarinus
Source: MapMan bin assignment (Mercator4 X4, Ensembl Plants 39)

Genes assigned to this bin (1):
- OSTLU_5025 (hypothetical protein)

Identifier: 18.7.4.2.1
Parent bin: Protein modification > lipidation > Glycophosphatidylinositol (GPI)-anchor addition > GPI transamidase complex
